Pentose phosphate pathway in Ancylobacter tetraedralis

Class: Carbohydrate degradation. Proteins placed by automatic annotation (unreviewed entries).

Sub-pathway: D-ribose 5-phosphate from D-ribulose 5-phosphate (non-oxidative stage)
Step 1 of 1: ribose-5-phosphate isomerase (EC 5.3.1.6). Genes: rpiA (FHS55_000662, A0A839Z6T0)
  aldehydo-D-ribose 5-phosphate = D-ribulose 5-phosphate [RHEA:14657]

Sub-pathway: D-glyceraldehyde 3-phosphate and beta-D-fructose 6-phosphate from D-ribose 5-phosphate and D-xylulose 5-phosphate (non-oxidative stage)
Step 2 of 3: transaldolase (EC 2.2.1.2). Genes: tal (FHS55_001405, A0A839Z7T3)
  D-sedoheptulose 7-phosphate + D-glyceraldehyde 3-phosphate = D-erythrose 4-phosphate + beta-D-fructose 6-phosphate [RHEA:17053]

Sub-pathway: D-ribulose 5-phosphate from D-glucose 6-phosphate (oxidative stage)
Step 1 of 3: glucose-6-phosphate dehydrogenase (NADP(+)) (EC 1.1.1.49); glucose-6-phosphate dehydrogenase [NAD(P)(+)] (EC 1.1.1.363). Genes: zwf (FHS55_001209, A0A839Z1L3), zwf (FHS55_001499, A0A839Z2G3)
  D-glucose 6-phosphate + NADP(+) = 6-phospho-D-glucono-1,5-lactone + NADPH + H(+) [RHEA:15841]
Step 2 of 3: 6-phosphogluconolactonase (EC 3.1.1.31). Genes: pgl (FHS55_001498, A0A839Z741)
  6-phospho-D-glucono-1,5-lactone + H2O = 6-phospho-D-gluconate + H(+) [RHEA:12556]

Not placed at a step:
Other members. Genes: FHS55_001210 (A0A839Z8M1)
